# Thiamine metabolism - Cucurbita moschata (crookneck pumpkin)
KEGG pathway cmos00730
Organism: Cucurbita moschata (crookneck pumpkin) (Eukaryotes > Plants > Eudicots > Cucumber family)
Projected from a reference pathway through KEGG orthologs, so not all of it need apply to this organism.
Class: Metabolism > Metabolism of cofactors and vitamins

[Thiamine biosynthesis, plants, AIR (+ NAD+) => TMP/thiamine/TPP (module M00897, complete in this genome)]
Step 1: Glycine + NAD+ => ADP-5-ethyl-4-methylthiazole-2-carboxylate. NAD+ + Glycine + [Protein]-L-cysteine <=> ADP-5-ethyl-4-methylthiazole-2-carboxylate + Nicotinamide + [Protein]-dehydroalanine + 3 H2O (R10685, EC 2.4.2.60). Catalysed by cysteine-dependent adenosine diphosphate thiazole synthase: 111438464, 111448035.
Step 2: ADP-5-ethyl-4-methylthiazole-2-carboxylate => 2-(2-Carboxy-4-methylthiazol-5-yl)ethyl phosphate. Reaction R10711. No gene is listed for this step.
Step 3: New starting compound: Aminoimidazole ribotide => 4-Amino-2-methyl-5-(phosphooxymethyl)pyrimidine. Aminoimidazole ribotide + S-Adenosyl-L-methionine <=> 4-Amino-2-methyl-5-(phosphooxymethyl)pyrimidine + 5'-Deoxyadenosine + L-Methionine + Formate + CO (R03472, EC 4.1.99.17). Catalysed by phosphomethylpyrimidine synthase: 111452695, 111464788.
Step 4: 4-Amino-2-methyl-5-(phosphooxymethyl)pyrimidine => 4-Amino-5-hydroxymethyl-2-methylpyrimidine diphosphate. ATP + 4-Amino-2-methyl-5-(phosphooxymethyl)pyrimidine <=> ADP + 4-Amino-5-hydroxymethyl-2-methylpyrimidine diphosphate (R04509, EC 2.7.4.7). Catalysed by hydroxymethylpyrimidine kinase / phosphomethylpyrimidine kinase / thiamine-phosphate diphosphorylase: 111458768.
Step 5: 4-Amino-5-hydroxymethyl-2-methylpyrimidine diphosphate + 2-(2-Carboxy-4-methylthiazol-5-yl)ethyl phosphate => Thiamin monophosphate. 4-Amino-5-hydroxymethyl-2-methylpyrimidine diphosphate + 2-(2-Carboxy-4-methylthiazol-5-yl)ethyl phosphate <=> Thiamin monophosphate + Diphosphate + CO2 (R10712, EC 2.5.1.3). Catalysed by hydroxymethylpyrimidine kinase / phosphomethylpyrimidine kinase / thiamine-phosphate diphosphorylase: 111458768.
Step 6: Thiamin monophosphate => Thiamine. Thiamin monophosphate + H2O <=> Thiamine + Orthophosphate (R02135, EC 3.1.3.100). Catalysed by ribosome biogenesis GTPase / thiamine phosphate phosphatase: 111454543; thiamine phosphate phosphatase / amino-HMP aminohydrolase: 111461743, 111433538.
Step 7: Thiamine => Thiamin diphosphate. ATP + Thiamine <=> AMP + Thiamin diphosphate (R00619, EC 2.7.6.2). Catalysed by thiamine pyrophosphokinase: 111455967, 111460928.

[Thiamine salvage pathway, HMP/HET => TMP (module M00899, complete in this genome)]
Step 1: 5-(2-Hydroxyethyl)-4-methylthiazole => 4-Methyl-5-(2-phosphooxyethyl)thiazole. ATP + 5-(2-Hydroxyethyl)-4-methylthiazole <=> ADP + 4-Methyl-5-(2-phosphooxyethyl)thiazole (R04448, EC 2.7.1.50). Catalysed by hydroxyethylthiazole kinase: 111451002.
Step 2: New starting compound: 4-Amino-5-hydroxymethyl-2-methylpyrimidine => 4-Amino-2-methyl-5-(phosphooxymethyl)pyrimidine. ATP + 4-Amino-5-hydroxymethyl-2-methylpyrimidine <=> ADP + 4-Amino-2-methyl-5-(phosphooxymethyl)pyrimidine (R03471, EC 2.7.1.49). Catalysed by hydroxymethylpyrimidine kinase / phosphomethylpyrimidine kinase / thiamine-phosphate diphosphorylase: 111458768.
Step 3: 4-Amino-2-methyl-5-(phosphooxymethyl)pyrimidine => 4-Amino-5-hydroxymethyl-2-methylpyrimidine diphosphate. Reaction R04509 (111458768), as in step 4 of module M00897.
Step 4: 4-Amino-5-hydroxymethyl-2-methylpyrimidine diphosphate + 4-Methyl-5-(2-phosphooxyethyl)thiazole => Thiamin monophosphate. 4-Amino-5-hydroxymethyl-2-methylpyrimidine diphosphate + 4-Methyl-5-(2-phosphooxyethyl)thiazole <=> Diphosphate + Thiamin monophosphate (R03223, EC 2.5.1.3). Catalysed by hydroxymethylpyrimidine kinase / phosphomethylpyrimidine kinase / thiamine-phosphate diphosphorylase: 111458768.

[Further reactions]
Thiamin diphosphate => Thiamin monophosphate. Thiamin diphosphate + H2O <=> Thiamin monophosphate + Orthophosphate (R00615, EC 3.6.1.15, 3.6.1.-). Catalysed by nucleoside-triphosphatase: 111448271; ribosome biogenesis GTPase / thiamine phosphate phosphatase: 111454543.
Thiamin diphosphate => Thiamin triphosphate. Thiamin diphosphate + ADP <=> Thiamin triphosphate + AMP (R11319, EC 2.7.4.3). Catalysed by adenylate kinase: 111435183, 111453784, 111459322, 111457238, 111463590, 111441994, 111444160, 111445530, 111447674, 111429879.
N-Formyl-4-amino-5-aminomethyl-2-methylpyrimidine => 4-Amino-5-aminomethyl-2-methylpyrimidine. N-Formyl-4-amino-5-aminomethyl-2-methylpyrimidine + H2O <=> 4-Amino-5-aminomethyl-2-methylpyrimidine + Formate (R11313, EC 3.5.1.-). Catalysed by formylaminopyrimidine deformylase / aminopyrimidine aminohydrolase: 111436879.
4-Amino-5-aminomethyl-2-methylpyrimidine => 4-Amino-5-hydroxymethyl-2-methylpyrimidine. 4-Amino-5-aminomethyl-2-methylpyrimidine + H2O <=> 4-Amino-5-hydroxymethyl-2-methylpyrimidine + Ammonia (R09993, EC 3.5.99.-). Catalysed by formylaminopyrimidine deformylase / aminopyrimidine aminohydrolase: 111436879; thiamine phosphate phosphatase / amino-HMP aminohydrolase: 111461743, 111433538.
D-Glyceraldehyde 3-phosphate + Pyruvate => 1-Deoxy-D-xylulose 5-phosphate. Pyruvate + D-Glyceraldehyde 3-phosphate <=> 1-Deoxy-D-xylulose 5-phosphate + CO2 (R05636, EC 2.2.1.7). Catalysed by 1-deoxy-D-xylulose-5-phosphate synthase: 111459988, 111436056, 111440977, 111436948, 111454271.
[Enzyme]-cysteine + L-Cysteine => [Enzyme]-S-sulfanylcysteine. [Enzyme]-cysteine + L-Cysteine <=> [Enzyme]-S-sulfanylcysteine + L-Alanine (R07460, EC 2.8.1.7). Catalysed by cysteine desulfurase: 111463622.

[Compounds on the reference map, across all species]
NAD+; Pyridoxal phosphate; Pyruvate; Glycine; Thiamin diphosphate; L-Tyrosine; L-Cysteine; D-Glyceraldehyde 3-phosphate; Thiamine; Thiamin monophosphate; 4-Amino-5-hydroxymethyl-2-methylpyrimidine; Thiamine acetic acid; Thiamin triphosphate; Aminoimidazole ribotide; 5-(2-Hydroxyethyl)-4-methylthiazole; 4-Methyl-5-(2-phosphooxyethyl)thiazole; 4-Amino-2-methyl-5-(phosphooxymethyl)pyrimidine; 4-Amino-5-hydroxymethyl-2-methylpyrimidine diphosphate; Thiamine aldehyde; 1-Deoxy-D-xylulose 5-phosphate; Iminoglycine; Sulfur-carrier protein; [Enzyme]-cysteine; [Enzyme]-S-sulfanylcysteine; Adenylyl-[sulfur-carrier protein]; Thiocarboxy-[sulfur-carrier protein]; N-Formyl-4-amino-5-aminomethyl-2-methylpyrimidine; 2-[(2R,5Z)-2-Carboxy-4-methylthiazol-5(2H)-ylidene]ethyl phosphate; 2-(2-Carboxy-4-methylthiazol-5-yl)ethyl phosphate; 4-Amino-5-aminomethyl-2-methylpyrimidine; ADP-5-ethyl-4-methylthiazole-2-carboxylate

[Modules complete in this genome]
Thiamine biosynthesis, plants, AIR (+ NAD+) => TMP/thiamine/TPP (M00897)
Thiamine salvage pathway, HMP/HET => TMP (M00899)

[Related pathways]
Glycolysis / Gluconeogenesis; Purine metabolism; Glycine, serine and threonine metabolism; Cysteine and methionine metabolism; Phenylalanine, tyrosine and tryptophan biosynthesis; Vitamin B6 metabolism
